A KEGG organism pathway
Organism: Leuconostoc pseudomesenteroides (Prokaryotes > Bacteria > Bacilli > Leuconostoc)
The steps and any description are KEGG's general ones. This genome's genes are matched to them by orthology.

Reactions
3-Oxoacyl-CoA <=> (3S)-3-Hydroxyacyl-CoA. (3S)-3-Hydroxyacyl-CoA + NAD+ <=> 3-Oxoacyl-CoA + NADH + H+ (R01778, EC 1.1.1.35). Catalysed by 3-hydroxyacyl-CoA dehydrogenase: FGL85_11125.
3-Oxohexanoyl-CoA <=> (S)-Hydroxyhexanoyl-CoA. (S)-Hydroxyhexanoyl-CoA + NAD+ <=> 3-Oxohexanoyl-CoA + NADH + H+ (R04748, EC 1.1.1.35). Catalysed by 3-hydroxyacyl-CoA dehydrogenase: FGL85_11125.
3-Oxooctanoyl-CoA <=> (S)-3-Hydroxyoctanoyl-CoA. (S)-3-Hydroxyoctanoyl-CoA + NAD+ <=> 3-Oxooctanoyl-CoA + NADH + H+ (R04745, EC 1.1.1.35). Catalysed by 3-hydroxyacyl-CoA dehydrogenase: FGL85_11125.
3-Oxodecanoyl-CoA <=> (S)-Hydroxydecanoyl-CoA. (S)-Hydroxydecanoyl-CoA + NAD+ <=> 3-Oxodecanoyl-CoA + NADH + H+ (R04743, EC 1.1.1.35). Catalysed by 3-hydroxyacyl-CoA dehydrogenase: FGL85_11125.
3-Oxododecanoyl-CoA <=> (S)-3-Hydroxydodecanoyl-CoA. (S)-3-Hydroxydodecanoyl-CoA + NAD+ <=> 3-Oxododecanoyl-CoA + NADH + H+ (R04741, EC 1.1.1.35). Catalysed by 3-hydroxyacyl-CoA dehydrogenase: FGL85_11125.
3-Oxotetradecanoyl-CoA <=> (S)-3-Hydroxytetradecanoyl-CoA. (S)-3-Hydroxytetradecanoyl-CoA + NAD+ <=> 3-Oxotetradecanoyl-CoA + NADH (R04739, EC 1.1.1.35). Catalysed by 3-hydroxyacyl-CoA dehydrogenase: FGL85_11125.
3-Oxopalmitoyl-CoA <=> (S)-3-Hydroxyhexadecanoyl-CoA. (S)-3-Hydroxyhexadecanoyl-CoA + NAD+ <=> 3-Oxopalmitoyl-CoA + NADH + H+ (R04737, EC 1.1.1.35). Catalysed by 3-hydroxyacyl-CoA dehydrogenase: FGL85_11125.

The pathway described above: Fatty acid elongation - Leuconostoc pseudomesenteroides
KEGG pathway lpse00062
Class: Metabolism > Lipid metabolism
